Organism: Odontophorus gujanensis. Proteins placed by automatic annotation (unreviewed entries).

Member: NADP-retinol dehydrogenase (EC 1.1.1.300). Genes: Rdh10 (ODOGUJ_R07900, A0A7K9YSG1)
  all-trans-retinol + NADP(+) = all-trans-retinal + NADPH + H(+) [RHEA:25033]

Pathway: retinol metabolism (cofactor metabolism) in Odontophorus gujanensis.
